S-methylmethionine cycle

Organism: Ipomoea triloba
Source: Plant Reactome R-ITR-1119349; GO: S-methylmethionine cycle (GO:0033528)

Inferred computationally, by protein orthology, from the curated rice pathway; names of forms and residue numbers follow that pathway's proteins.

Parent pathway: Amino acid metabolism

Steps in order:

Reaction 1: S-methyl-L-methionine+L-homocysteine->L-methionine
Reaction: LHCYS + SMM -> L-Met
Compartment: cytosol
Catalyst: homocysteine S-methyltransferase, S-adenosylmethionine-homocysteine S-methyltransferase activity (EC 2.1.1.10)
Where:
  LHCYS = L-homocysteine
  SMM = S-methyl-L-methionine zwitterion
  L-Met = L-methionine zwitterion
  homocysteine S-methyltransferase = any of LOC116000885, Homologues of homocysteine S-methyltransferase protein (LOC_OS12G41390.1)
  Homologues of homocysteine S-methyltransferase protein (LOC_OS12G41390.1) = any of LOC116026307, LOC116016769
Follows, from another pathway: cystathionine beta-lyase (in Methionine biosynthesis II)
Leads to: step 2

Reaction 2: Methionine S-methyltransferase
Reaction: L-Met + AdoMet -> AdoHcy + SMM
Compartment: cytosol
Catalyst: LOC116007022, methionine S-methyltransferase activity (EC 2.1.1.12)
Where:
  AdoMet = S-adenosyl-L-methionine zwitterion
  AdoHcy = S-adenosyl-L-homocysteine zwitterion
Leads to: step 1

Members (4): LOC116000885, LOC116007022, LOC116016769, LOC116026307